Organism: Thermanaeromonas toyohensis ToBE, genome GCF_900176005.1 (Clostridia); 33 of 33 orthologous groups of one pathway present.

- RplA, Ribosomal protein L1 (COG0081): B9A14_RS00240 (WP_084662964.1, 233 aa)
- RplB, Ribosomal protein L2 (COG0090): B9A14_RS00310 (WP_084662977.1, 274 aa)
- RplC, Ribosomal protein L3 (COG0087): B9A14_RS00295 (WP_084662974.1, 210 aa)
- RplD, Ribosomal protein L4 (COG0088): B9A14_RS00300 (WP_084662975.1, 208 aa)
- RplE, Ribosomal protein L5 (COG0094): B9A14_RS00355 (WP_084666970.1, 180 aa)
- RplF, Ribosomal protein L6P/L9E (COG0097): B9A14_RS00370 (WP_084662988.1, 187 aa)
- RplI, Ribosomal protein L9 (COG0359): B9A14_RS16280 (WP_084666862.1, 150 aa)
- RplJ, Ribosomal protein L10 (COG0244): B9A14_RS00245 (WP_084662965.1, 178 aa)
- RplK, Ribosomal protein L11 (COG0080): B9A14_RS00235 (WP_084662963.1, 141 aa)
- RplL, Ribosomal protein L7/L12 (COG0222): B9A14_RS00250 (WP_084666969.1, 127 aa)
- RplM, Ribosomal protein L13 (COG0102): B9A14_RS00470 (WP_084663006.1, 144 aa)
- RplN, Ribosomal protein L14 (COG0093): B9A14_RS00345 (WP_084662984.1, 122 aa)
- RplO, Ribosomal protein L15 (COG0200): B9A14_RS00390 (WP_084666971.1, 146 aa)
- RplP, Ribosomal protein L16/L10AE (COG0197): B9A14_RS00330 (WP_084662981.1, 144 aa)
- RplQ, Ribosomal protein L17 (COG0203): B9A14_RS00445 (WP_084663001.1, 112 aa)
- RplR, Ribosomal protein L18 (COG0256): B9A14_RS00375 (WP_084662989.1, 121 aa)
- RplS, Ribosomal protein L19 (COG0335): B9A14_RS06155 (WP_084664806.1, 113 aa)
- RplT, Ribosomal protein L20 (COG0292): B9A14_RS13385 (WP_084666351.1, 121 aa)
- RplU, Ribosomal protein L21 (COG0261): B9A14_RS03670 (WP_084664116.1, 104 aa)
- RplV, Ribosomal protein L22 (COG0091): B9A14_RS00320 (WP_084662979.1, 112 aa)
- RplW, Ribosomal protein L23 (COG0089): B9A14_RS00305 (WP_084662976.1, 96 aa)
- RplX, Ribosomal protein L24 (COG0198): B9A14_RS00350 (WP_084662985.1, 108 aa)
- RplY, Ribosomal protein L25 (general stress protein Ctc) (COG1825): B9A14_RS00840 (WP_197686540.1, 225 aa)
- RpmA, Ribosomal protein L27 (COG0211): B9A14_RS03680 (WP_157109769.1, 93 aa)
- RpmB, Ribosomal protein L28 (COG0227): B9A14_RS05570 (WP_084664595.1, 62 aa)
- RpmC, Ribosomal protein L29 (COG0255): B9A14_RS00335 (WP_084662982.1, 70 aa)
- RpmD, Ribosomal protein L30/L7E (COG1841): B9A14_RS00385 (WP_084662991.1, 62 aa)
- RpmE, Ribosomal protein L31 (COG0254): B9A14_RS16650 (WP_084666926.1, 66 aa)
- RpmF, Ribosomal protein L32 (COG0333): B9A14_RS05645 (WP_084664623.1, 61 aa)
- RpmG, Ribosomal protein L33 (COG0267): B9A14_RS00220 (WP_084666968.1, 49 aa)
- RpmH, Ribosomal protein L34 (COG0230): B9A14_RS16845 (WP_084666962.1, 44 aa)
- RpmI, Ribosomal protein L35 (COG0291): B9A14_RS13390 (WP_084666356.1, 65 aa)
- RpmJ, Ribosomal protein L36 (COG0257): B9A14_RS00420 (WP_084662996.1, 37 aa)

Pathway or system: Ribosome 50S subunit.
